N(7)-methylguanine-tRNA biosynthesis in Clostridium saccharoperbutylacetonicum N1-4(HMT)

Class: tRNA modification. Proteins placed by automatic annotation (unreviewed entries).

Member: tRNA (guanine(46)-N(7))-methyltransferase (EC 2.1.1.33). Genes: trmB (Cspa_c09210, M1MT07)
  guanosine(46) in tRNA + S-adenosyl-L-methionine = N(7)-methylguanosine(46) in tRNA + S-adenosyl-L-homocysteine [RHEA:42708]
